# Butanoate metabolism - Idiomarina piscisalsi
KEGG pathway ipi00650
Organism: Idiomarina piscisalsi (Prokaryotes > Bacteria > other Gammaproteobacteria > Idiomarina)
Projected from a reference pathway through KEGG orthologs, so not all of it need apply to this organism.
Class: Metabolism > Carbohydrate metabolism

Reactions
Acetyl-CoA <=> Acetoacetyl-CoA. 2 Acetyl-CoA <=> CoA + Acetoacetyl-CoA (R00238, EC 2.3.1.9). Catalysed by acetyl-CoA C-acetyltransferase: CEW91_07705.
(S)-3-Hydroxy-3-methylglutaryl-CoA => Acetoacetate + Acetyl-CoA. (S)-3-Hydroxy-3-methylglutaryl-CoA <=> Acetyl-CoA + Acetoacetate (R01360, EC 4.1.3.4). Catalysed by hydroxymethylglutaryl-CoA lyase: CEW91_07735.
Succinate semialdehyde => Succinate. Succinate semialdehyde + NAD+ + H2O <=> Succinate + NADH + H+ (R00713, EC 1.2.1.16). Catalysed by succinate-semialdehyde dehydrogenase / glutarate-semialdehyde dehydrogenase: gabD (CEW91_03070).
Succinate semialdehyde => Succinate. Succinate semialdehyde + NADP+ + H2O <=> Succinate + NADPH + H+ (R00714, EC 1.2.1.16, 1.2.1.79). Catalysed by succinate-semialdehyde dehydrogenase / glutarate-semialdehyde dehydrogenase: gabD.
Acetoacetate => Acetoacetyl-CoA. ATP + Acetoacetate + CoA <=> AMP + Diphosphate + Acetoacetyl-CoA (R01357, EC 6.2.1.16). Catalysed by acetoacetyl-CoA synthetase: CEW91_07740.
Succinate <=> Fumarate. Quinone + Succinate <=> Hydroquinone + Fumarate (R02164, EC 1.3.5.1). Catalysed by succinate dehydrogenase flavoprotein subunit: CEW91_05195; succinate dehydrogenase iron-sulfur subunit: sdhB (CEW91_05200); succinate dehydrogenase cytochrome b subunit: sdhC (CEW91_05185); succinate dehydrogenase membrane anchor subunit: sdhD (CEW91_05190).
Pyruvate => (S)-2-Acetolactate. (S)-2-Acetolactate + CO2 <=> 2 Pyruvate (R00226, EC 2.2.1.6). Catalysed by acetolactate synthase I/II/III large subunit: CEW91_00170.
Crotonoyl-CoA => Butanoyl-CoA. Butanoyl-CoA + NAD+ <=> Crotonoyl-CoA + NADH + H+ (R01171, EC 1.3.1.44). Catalysed by enoyl-[acyl-carrier protein] reductase / trans-2-enoyl-CoA reductase (NAD+): CEW91_08650.
Crotonoyl-CoA <=> (S)-3-Hydroxybutanoyl-CoA. (S)-3-Hydroxybutanoyl-CoA <=> Crotonoyl-CoA + H2O (R03026, EC 4.2.1.17). Catalysed by 3-hydroxyacyl-CoA dehydrogenase / enoyl-CoA hydratase / 3-hydroxybutyryl-CoA epimerase: CEW91_08340; 3-hydroxyacyl-CoA dehydrogenase / enoyl-CoA hydratase / 3-hydroxybutyryl-CoA epimerase / enoyl-CoA isomerase: CEW91_12225.
(S)-3-Hydroxybutanoyl-CoA <=> Acetoacetyl-CoA. (S)-3-Hydroxybutanoyl-CoA + NAD+ <=> Acetoacetyl-CoA + NADH + H+ (R01975, EC 1.1.1.35). Catalysed by 3-hydroxyacyl-CoA dehydrogenase / enoyl-CoA hydratase / 3-hydroxybutyryl-CoA epimerase: CEW91_08340; 3-hydroxyacyl-CoA dehydrogenase / enoyl-CoA hydratase / 3-hydroxybutyryl-CoA epimerase / enoyl-CoA isomerase: CEW91_12225.
(S)-3-Hydroxybutanoyl-CoA <=> (R)-3-Hydroxybutanoyl-CoA (R03276, EC 5.1.2.3). Catalysed by 3-hydroxyacyl-CoA dehydrogenase / enoyl-CoA hydratase / 3-hydroxybutyryl-CoA epimerase: CEW91_08340; 3-hydroxyacyl-CoA dehydrogenase / enoyl-CoA hydratase / 3-hydroxybutyryl-CoA epimerase / enoyl-CoA isomerase: CEW91_12225.
Glutaconyl-1-CoA => Crotonoyl-CoA. Glutaconyl-1-CoA <=> Crotonoyl-CoA + CO2 (R03028, EC 1.3.8.6, 7.2.4.5). Catalysed by carboxybiotin decarboxylase: CEW91_04390.
